# Cell wall organisation > cell wall hydroxycinnamic acids > hydroxycinnamate glucosyltransferase (HCAGT)

Organism: Glycine max
Source: MapMan bin assignment (MapMan store resource 533)

Genes assigned to this bin (1):
- LOC100804361 (putative UDP-glucose glucosyltransferase)

Identifier: 21.5.2
Parent bin: Cell wall organisation > cell wall hydroxycinnamic acids
